Target: hsa-miR-93
Organism: Homo sapiens
Evidence: text mining, prediction, high-throughput screens or automatic expansion of pathway diagrams; not curated as such by hand
Identifier: MIMAT0000093

Text-mined or predicted regulation:
Transcription factors without a cited paper, each regulates transcription of hsa-miR-93: BCL3 [ENCODE]